Organism: Aspergillus candidus. Proteins placed by automatic annotation (unreviewed entries).

Sub-pathway: isopentenyl diphosphate from (R)-mevalonate
Step 1 of 3: mevalonate kinase (EC 2.7.1.36). Genes: BDW47DRAFT_125275 (A0A2I2FDN9)
  (R)-mevalonate + ATP = (R)-5-phosphomevalonate + ADP + H(+) [RHEA:17065]
Step 2 of 3: phosphomevalonate kinase (EC 2.7.4.2). Genes: BDW47DRAFT_121997 (A0A2I2FNL8)
  (R)-5-phosphomevalonate + ATP = (R)-5-diphosphomevalonate + ADP [RHEA:16341]
Step 3 of 3: diphosphomevalonate decarboxylase (EC 4.1.1.33). Genes: BDW47DRAFT_116853 (A0A2I2FE65)
  (R)-5-diphosphomevalonate + ATP = isopentenyl diphosphate + ADP + CO2 + phosphate [RHEA:23732]

Pathway: isopentenyl diphosphate biosynthesis via mevalonate pathway (isoprenoid biosynthesis) in Aspergillus candidus.
